MapMan bin: Cell cycle organisation > organelle division > plastid division > regulatory protein (GC1/SulA)
Species: Lolium perenne
Database: MapMan bin assignment (PLAZA 5.0)
Identifier: 13.6.1.5
Parent bin: Cell cycle organisation > organelle division > plastid division

Genes assigned to this bin (1):
- V3.Lp_chr1_0G18518
